A KEGG organism pathway
Organism: Anoxybacterium hadale (Prokaryotes > Bacteria > Clostridia > Anoxybacterium)
Derived from the reference map by orthology, which does not show that the pathway is active here.
Only part of this genome's gene assignments is listed here.

Reactions:
- L-Tyrosine <=> 3-(4-Hydroxyphenyl)pyruvate. L-Tyrosine + 2-Oxoglutarate <=> 3-(4-Hydroxyphenyl)pyruvate + L-Glutamate (R00734, EC 2.6.1.9). Catalysed by histidinol-phosphate aminotransferase: hisC (FRZ06_19280).
- Tyramine => 4-Hydroxyphenylacetaldehyde. Tyramine + H2O + Oxygen <=> 4-Hydroxyphenylacetaldehyde + Ammonia + Hydrogen peroxide (R02382, EC 1.4.3.4). Catalysed by monoamine oxidase: FRZ06_12220.
- Dopamine => 3,4-Dihydroxyphenylacetaldehyde. Dopamine + H2O + Oxygen <=> 3,4-Dihydroxyphenylacetaldehyde + Ammonia + Hydrogen peroxide (R04300, EC 1.4.3.4). Catalysed by monoamine oxidase: FRZ06_12220.
- 3-Methoxytyramine => 3-Methoxy-4-hydroxyphenylacetaldehyde. 3-Methoxytyramine + H2O + Oxygen <=> 3-Methoxy-4-hydroxyphenylacetaldehyde + Hydrogen peroxide + Ammonia (R04890, EC 1.4.3.4). Catalysed by monoamine oxidase: FRZ06_12220.
- L-Noradrenaline => 3,4-Dihydroxymandelaldehyde. L-Noradrenaline + H2O + Oxygen <=> 3,4-Dihydroxymandelaldehyde + Ammonia + Hydrogen peroxide (R02532, EC 1.4.3.4). Catalysed by monoamine oxidase: FRZ06_12220.
- L-Normetanephrine => 3-Methoxy-4-hydroxyphenylglycolaldehyde. L-Normetanephrine + H2O + Oxygen <=> 3-Methoxy-4-hydroxyphenylglycolaldehyde + Ammonia + Hydrogen peroxide (R04893, EC 1.4.3.4). Catalysed by monoamine oxidase: FRZ06_12220.
- L-Adrenaline => 3,4-Dihydroxymandelaldehyde. L-Adrenaline + H2O + Oxygen <=> 3,4-Dihydroxymandelaldehyde + Methylamine + Hydrogen peroxide (R02919, EC 1.4.3.4). Catalysed by monoamine oxidase: FRZ06_12220.
- L-Metanephrine => 3-Methoxy-4-hydroxyphenylglycolaldehyde. L-Metanephrine + H2O + Oxygen <=> 3-Methoxy-4-hydroxyphenylglycolaldehyde + Hydrogen peroxide + Methylamine (R04894, EC 1.4.3.4). Catalysed by monoamine oxidase: FRZ06_12220.
- 3,4-Dihydroxyphenylethyleneglycol <=> 3,4-Dihydroxymandelaldehyde. 3,4-Dihydroxyphenylethyleneglycol + NAD+ <=> 3,4-Dihydroxymandelaldehyde + NADH + H+ (R04880, EC 1.1.1.1). Catalysed by S-(hydroxymethyl)glutathione dehydrogenase / alcohol dehydrogenase: FRZ06_16760; acetaldehyde dehydrogenase / alcohol dehydrogenase: adhE (FRZ06_02185), adhE (FRZ06_16665).

Name of this pathway: Tyrosine metabolism - Anoxybacterium hadale
KEGG pathway ahad00350
Class: Metabolism > Amino acid metabolism
